Organism: Saprospira grandis str. Lewin. Proteins placed by automatic annotation (unreviewed entries).

Sub-pathway: 3-deoxy-D-manno-octulosonate from D-ribulose 5-phosphate
Step 2 of 3: 3-deoxy-8-phosphooctulonate synthase (EC 2.5.1.55). Genes: kdsA (SGRA_2300, H6L445)
  D-arabinose 5-phosphate + phosphoenolpyruvate + H2O = 3-deoxy-alpha-D-manno-2-octulosonate-8-phosphate + phosphate [RHEA:14053]

Pathway: 3-deoxy-D-manno-octulosonate biosynthesis (carbohydrate biosynthesis) in Saprospira grandis str. Lewin.
